A KEGG organism pathway
Organism: Nocardia gipuzkoensis (Prokaryotes > Bacteria > Actinomycetota > Nocardia)
The steps and any description are KEGG's general ones. This genome's genes are matched to them by orthology.
Only part of this genome's gene assignments is listed here.

Reactions:
- 3-Cyano-L-alanine => gamma-Glutamyl-beta-cyanoalanine. 3-Cyano-L-alanine + L-Glutamate <=> gamma-Glutamyl-beta-cyanoalanine + H2O (R03970, EC 2.3.2.2). Catalysed by gamma-glutamyltranspeptidase / glutathione hydrolase: LTT66_25845.
- 3-Aminopropiononitrile => gamma-Glutamyl-beta-aminopropiononitrile. 3-Aminopropiononitrile + L-Glutamate <=> gamma-Glutamyl-beta-aminopropiononitrile + H2O (R03971, EC 2.3.2.2). Catalysed by gamma-glutamyltranspeptidase / glutathione hydrolase: LTT66_25845.
- Dhurrin => (S)-4-Hydroxymandelonitrile. Dhurrin + H2O <=> (S)-4-Hydroxymandelonitrile + beta-D-Glucose (R10035, EC 3.2.1.21). Catalysed by beta-glucosidase: LTT66_28790; beta-glucosidase: LTT66_28885, LTT66_29995, LTT66_33625.
- Glycine <=> L-Serine. 5,10-Methylenetetrahydrofolate + Glycine + H2O <=> Tetrahydrofolate + L-Serine (R00945, EC 2.1.2.1). Catalysed by glycine hydroxymethyltransferase: LTT66_18620, LTT66_21650.
- Prunasin => Mandelonitrile. Prunasin + H2O <=> Mandelonitrile + D-Glucose (R02558, EC 3.2.1.21). Catalysed by beta-glucosidase: LTT66_28790; beta-glucosidase: LTT66_28885, LTT66_29995, LTT66_33625.
- Amygdalin => Prunasin. Prunasin + D-Glucose <=> Amygdalin + H2O (R02985, EC 3.2.1.21). Catalysed by beta-glucosidase: LTT66_28790; beta-glucosidase: LTT66_28885, LTT66_29995, LTT66_33625.
- Lotaustralin => (2R)-2-Hydroxy-2-methylbutanenitrile. Lotaustralin + H2O <=> (2R)-2-Hydroxy-2-methylbutanenitrile + beta-D-Glucose (R10039, EC 3.2.1.21). Catalysed by beta-glucosidase: LTT66_28790; beta-glucosidase: LTT66_28885, LTT66_29995, LTT66_33625.
- Linamarin => Acetone cyanohydrin. Linamarin + H2O <=> Acetone cyanohydrin + beta-D-Glucose (R10040, EC 3.2.1.21). Catalysed by beta-glucosidase: LTT66_28790; beta-glucosidase: LTT66_28885, LTT66_29995, LTT66_33625.

This pathway is Cyanoamino acid metabolism - Nocardia gipuzkoensis.
KEGG pathway ngp00460
Class: Metabolism > Metabolism of other amino acids
